Acetyl-CoA biosynthesis in Halopseudomonas yangmingensis

Class: Metabolic intermediate biosynthesis. Proteins placed by automatic annotation (unreviewed entries).

Sub-pathway: acetyl-CoA from acetate
Step 1 of 2: acetate kinase (EC 2.7.2.1). Genes: ackA (SAMN05216217_10613, A0A1I4R6E2)
  acetate + ATP = acetyl phosphate + ADP [RHEA:11352]
Step 2 of 2: phosphate acetyltransferase (EC 2.3.1.8). Genes: SAMN05216217_10612 (A0A1I4R622)
  acetyl-CoA + phosphate = acetyl phosphate + CoA [RHEA:19521]
